Organism: Kitasatospora acidiphila. Proteins placed by automatic annotation (unreviewed entries).

Sub-pathway: AMP from ADP
Step 1 of 1: adenylate kinase (EC 2.7.4.3). Genes: adk (E6W39_25800, A0A540W7M2)
  AMP + ATP = 2 ADP [RHEA:12973]

Sub-pathway: AMP from adenine
Step 1 of 1: adenine phosphoribosyltransferase (EC 2.4.2.7). Genes: apt (E6W39_07180, A0A540W179)
  AMP + diphosphate = 5-phospho-alpha-D-ribose 1-diphosphate + adenine [RHEA:16609]

Pathway: AMP biosynthesis via salvage pathway (purine metabolism) in Kitasatospora acidiphila.
